Organism: Marinobacterium aestuarii. Proteins placed by automatic annotation (unreviewed entries).

Member: cysteine desulfurase (EC 2.8.1.7). Genes: iscS (A8C75_06170, A0A1A9EW88)
  (sulfur carrier)-H + L-cysteine = (sulfur carrier)-SH + L-alanine [RHEA:43892]

Pathway: iron-sulfur cluster biosynthesis (cofactor biosynthesis) in Marinobacterium aestuarii.
